Thiamine diphosphate biosynthesis in Methanosarcina mazei Go1

Class: Cofactor biosynthesis. Proteins placed by automatic annotation (unreviewed entries).

Sub-pathway: thiamine diphosphate from thiamine phosphate
Step 1 of 1: thiamine-phosphate kinase (EC 2.7.4.16). Genes: thiL (MM_1365, Q8PX57)
  thiamine phosphate + ATP = thiamine diphosphate + ADP [RHEA:15913]
